GMP biosynthesis in Epilithonimonas hungarica

Class: Purine metabolism. Proteins placed by automatic annotation (unreviewed entries).

Sub-pathway: GMP from XMP (L-Gln route)
Step 1 of 1: GMP synthase (glutamine-hydrolyzing) (EC 6.3.5.2). Genes: guaA (SAMN05421825_1704, A0A1G7MDT1)
  XMP + L-glutamine + ATP + H2O = GMP + L-glutamate + AMP + diphosphate + 2 H(+) [RHEA:11680]
